Pathway: Cationic antimicrobial peptide (CAMP) resistance - Roseicyclus marinus
KEGG pathway rmai01503
Organism: Roseicyclus marinus (Prokaryotes > Bacteria > Alphaproteobacteria > Roseicyclus)
Projected from a reference pathway through KEGG orthologs, so not all of it need apply to this organism.
Class: Human Diseases > Drug resistance: antimicrobial

Interactions and regulation (reference wiring, genes placed by orthology)
Key: -> activation, -| inhibition, => induced expression, =| repressed expression, --- binding, -+- dissociation, ..> indirect effect, -/- lost interaction, ... state change.
MACH21_18880 [acrA] --- MACH21_18870 [acrB]
the complex of MACH21_18880 [acrA] + MACH21_18870 [acrB] --- MACH21_06450 [tolC]
lpxA -> KDO2-lipid A

Genes
amiC (MACH21_17610): N-acetylmuramoyl-L-alanine amidase [K01448; EC 3.5.1.28]
MACH21_02990: carnitine operon oxidoreductase caia [K19236]
MACH21_06810: serine protease [K04771; EC 3.4.21.107]
MACH21_18880: hemolysin D [K03585]
MACH21_18870: multidrug transporter AcrB [K18138]
MACH21_06450: transporter [K12340]
lpxA (MACH21_13650): acyl-[acyl-carrier-protein]--UDP-N-acetylglucosamine O-acyltransferase [K00677; EC 2.3.1.129]
